Organism: Bacteroides cellulosilyticus CL02T12C19. Proteins placed by automatic annotation (unreviewed entries).

Sub-pathway: biotin from 7,8-diaminononanoate
Step 1 of 2: dethiobiotin synthase (EC 6.3.3.3). Genes: bioD (HMPREF1062_01608, I8WA67)
  (7R,8S)-7,8-diammoniononanoate + CO2 + ATP = (4R,5S)-dethiobiotin + ADP + phosphate + 3 H(+) [RHEA:15805]
  (7R,8S)-8-amino-7-(carboxyamino)nonanoate + ATP = (4R,5S)-dethiobiotin + ADP + phosphate + H(+) [RHEA:63684]
Step 2 of 2: biotin synthase (EC 2.8.1.6); adenosylmethionine--8-amino-7-oxononanoate transaminase (EC 2.6.1.62). Genes: bioB (HMPREF1062_01612, I9QXR1)
  (4R,5S)-dethiobiotin + (sulfur carrier)-SH + 2 reduced [2Fe-2S]-[ferredoxin] + 2 S-adenosyl-L-methionine = (sulfur carrier)-H + biotin + 2 5'-deoxyadenosine + 2 L-methionine + 2 oxidized [2Fe-2S]-[ferredoxin] [RHEA:22060]
  (8S)-8-amino-7-oxononanoate + S-adenosyl-L-methionine = S-adenosyl-4-methylsulfanyl-2-oxobutanoate + (7R,8S)-7,8-diammoniononanoate [RHEA:16861]

Not placed at a step:
Member: malonyl-[acyl-carrier protein] O-methyltransferase (EC 2.1.1.197). Genes: bioC (HMPREF1062_01609, I9QYH5)
  malonyl-[ACP] + S-adenosyl-L-methionine = malonyl-[ACP] methyl ester + S-adenosyl-L-homocysteine [RHEA:17105]

Pathway: biotin biosynthesis (cofactor biosynthesis) in Bacteroides cellulosilyticus CL02T12C19.
